# Leishmaniasis - Mastomys coucha (southern multimammate mouse)
KEGG pathway mcoc05140
Organism: Mastomys coucha (southern multimammate mouse) (Eukaryotes > Animals > Mammals > Rodents)
Projected from a reference pathway through KEGG orthologs, so not all of it need apply to this organism.
Class: Human Diseases > Infectious disease: parasitic

Leishmania is an intracellular protozoan parasite of macrophages that causes visceral, mucosal, and cutaneous diseases. The parasite is transmitted to humans by sandflies, where they survive and proliferate intracellularly by deactivating the macrophage. Successful infection of Leishmania is achieved by alteration of signaling events in the host cell, leading to enhanced production of the autoinhibitory molecules like TGF-beta and decreased induction of cytokines such as IL12 for protective immunity. Nitric oxide production is also inhibited. In addition, defective expression of major histocompatibility complex (MHC) genes silences subsequent T cell activation mediated by macrophages, resulting in abnormal immune responses.

## Interactions and regulation (reference wiring, genes placed by orthology)
Key: -> activation, -| inhibition, => induced expression, =| repressed expression, --- binding, -+- dissociation, ..> indirect effect, -/- lost interaction, ... state change.
Tlr4/Tlr2 -> Myd88
Tlr4/Tlr2 -> Nos2 (indirect effect)
Myd88 -> Irak1/Irak4
Irak1/Irak4 -> Traf6
Traf6 -> the complex of Tab1/Tab2 + Map3k7
the complex of Tab1/Tab2 + Map3k7 -> Nfkbib/Nfkbia (phosphorylation, indirect effect)
Nfkbib/Nfkbia -+- Nfkb1/Rela
Nfkb1/Rela => Il1a; Il1b; Il12a/Il12b; Tnf
Nos2 -> Nitric oxide
Il4 -| Nos2 (indirect effect)
Il10 -| Nos2 (indirect effect)
C3 --- Itgam/Itgb2/116086631 [ITGB2]
Itgam/Itgb2/116086631 [ITGB2] -> Ptgs2 (indirect effect)
Ptgs2 -> Prostaglandin E2
Tgfb1/Tgfb2/Tgfb3 -| Nos2 (indirect effect)
Fcgr1a/Fcgr2a/116103308 [FCGR3] -> Mapk13 group (Mapk13, Mapk14, Mapk11, Mapk12); Ptgs2 (indirect effect)
Mapk13 group => Nos2; Il12a/Il12b
Eef1a2 -> Ptpn6
Ptpn6 -| Mapk6/Mapk1/Mapk3; Jak1/Jak2 (dephosphorylation)
Mapk6/Mapk1/Mapk3 -> Elk1; Jun (phosphorylation)
Elk1 => Fos
Jak1/Jak2 -> Stat1 (phosphorylation)
Stat1 => Nos2; Il12a/Il12b; 116074277 [MHC2] group (116074277 [MHC2], 116074434 [MHC2], 116074843 [MHC2], 116074939 [MHC2], 116074952 [MHC2], 116074953 [MHC2], 116074954 [MHC2], 116075117 [MHC2], 116075136 [MHC2], 116075170 [MHC2])
N-Acylsphingosine -| Prkcb
N-Acylsphingosine -| Mapk6/Mapk1/Mapk3 (indirect effect)
Prkcb -> the complex of Ncf2 + Ncf4 + Ncf1
Prkcb -> Mapk6/Mapk1/Mapk3 (phosphorylation)
the complex of Ncf2 + Ncf4 + Ncf1 -+- the complex of Cybb + 116070330 [CYBA]
Ifng --- the complex of Ifngr1 + Ifngr2
the complex of Ifngr1 + Ifngr2 --- Jak1/Jak2
the complex of Ifngr1 + Ifngr2 => Marcksl1 (indirect effect)

## Genes
Nfkb1 (116093825): nuclear factor NF-kappa-B p105 subunit isoform X1 [K02580]
Nfkbib (116101926): NF-kappa-B inhibitor beta [K02581]
Tnf (116074547): tumor necrosis factor isoform X1 [K03156]
Traf6 (116090551): TNF receptor-associated factor 6 isoform X1 [K03175; EC 2.3.2.27]
Eef1a2 (116091556): elongation factor 1-alpha 2 isoform X1 [K03231]
C3 (116075112): complement C3 [K03990]
Mapk6 (116073648): mitogen-activated protein kinase 6 [K04371; EC 2.7.11.24]
Mapk1 (116085641): mitogen-activated protein kinase 1 [K04371; EC 2.7.11.24]
Mapk3 (116102969): mitogen-activated protein kinase 3 [K04371; EC 2.7.11.24]
Elk1 (116073994): ETS domain-containing protein Elk-1 [K04375]
Fos (116080518): proto-oncogene c-Fos [K04379]
Il1a (116090915): interleukin-1 alpha [K04383]
Tab1 (116076094): TGF-beta-activated kinase 1 and MAP3K7-binding protein 1 [K04403]
Tab2 (116097745): TGF-beta-activated kinase 1 and MAP3K7-binding protein 2 [K04404]
Map3k7 (116088003): mitogen-activated protein kinase kinase kinase 7 isoform X1 [K04427; EC 2.7.11.25]
Mapk13 (116075101): mitogen-activated protein kinase 13 [K04441; EC 2.7.11.24]
Mapk14 (116075516): mitogen-activated protein kinase 14 isoform X1 [K04441; EC 2.7.11.24]
Mapk11 (116077765): mitogen-activated protein kinase 11 isoform X1 [K04441; EC 2.7.11.24]
Mapk12 (116077791): mitogen-activated protein kinase 12 isoform X1 [K04441; EC 2.7.11.24]
Jak2 (116103711): tyrosine-protein kinase JAK2 isoform X1 [K04447; EC 2.7.10.2]
Jun (116096245): transcription factor AP-1 [K04448]
Il1b (116090916): interleukin-1 beta [K04519]
Ifng (116076208): interferon gamma [K04687]
Myd88 (116073051): myeloid differentiation primary response protein MyD88 [K04729]
Irak1 (116086115): interleukin-1 receptor-associated kinase 1 isoform X1 [K04730; EC 2.7.11.1]
Irak4 (116078433): interleukin-1 receptor-associated kinase 4 [K04733; EC 2.7.11.1]
Nfkbia (116080443): NF-kappa-B inhibitor alpha [K04734]
Rela (116103403): transcription factor p65 isoform X1 [K04735]
Ifngr1 (116097807): interferon gamma receptor 1 isoform X1 [K05132]
Ifngr2 (116086134): interferon gamma receptor 2 isoform X1 [K05133]
Il12a (116094048): interleukin-12 subunit alpha [K05406]
Il12b (116077653): interleukin-12 subunit beta [K05425]
Il4 (116078788): interleukin-4 [K05430]
Il10 (116070135): interleukin-10 [K05443]
Ptpn6 (116099571): tyrosine-protein phosphatase non-receptor type 6 isoform X1 [K05697; EC 3.1.3.48]
Itgb1 (116070458): integrin beta-1 [K05719]
Itgam (116103050): integrin alpha-M isoform X1 [K06461]
116103308: low affinity immunoglobulin gamma Fc region receptor IV-like [K06463]
Itgb2 (116074875): integrin beta-2 [K06464]
116086631: integrin beta-2-like protein [K06464]
Fcgr2a (116103299): low affinity immunoglobulin gamma Fc region receptor II-a isoform X1 [K06472]
Itga4 (116090371): integrin alpha-4 [K06483]
Fcgr1a (116094184): high affinity immunoglobulin gamma Fc receptor I isoform X1 [K06498]
116074277: class II histocompatibility antigen, M alpha chain isoform X1 [K06752]
116074434: rano class II histocompatibility antigen, D-1 beta chain-like [K06752]
116074843: H-2 class II histocompatibility antigen, I-E beta chain [K06752]
116074939: H-2 class II histocompatibility antigen, A-D beta chain [K06752]
116074952: HLA class II histocompatibility antigen, DP beta 1 chain-like isoform X1 [K06752]
116074953: RLA class II histocompatibility antigen, DP alpha-1 chain isoform X1 [K06752]
116074954: HLA class II histocompatibility antigen, DO alpha chain [K06752]
116075117: H-2 class II histocompatibility antigen, I-E alpha chain [K06752]
116075136: H-2 class II histocompatibility antigen, E-K alpha chain [K06752]
116075170: HLA class II histocompatibility antigen, DO beta chain [K06752]
116070330: cytochrome b-245, alpha polypeptide [K08009]
Ncf2 (116101207): neutrophil cytosol factor 2 [K08010]
Ncf1 (116104663): neutrophil cytosol factor 1 [K08011]
Ncf4 (116075335): neutrophil cytosol factor 4 [K08012]
Tlr2 (116093042): toll-like receptor 2 [K10159]
Tlr4 (116096145): toll-like receptor 4 [K10160]
Jak1 (116096295): tyrosine-protein kinase JAK1 [K11217; EC 2.7.10.2]
Stat1 (116088407): signal transducer and activator of transcription 1-alpha/beta [K11220]
Ptgs2 (116070506): prostaglandin G/H synthase 2 [K11987; EC 1.14.99.1]
Nos2 (116076938): nitric oxide synthase, inducible isoform X1 [K13241; EC 1.14.13.39]
Tgfb1 (116101857): transforming growth factor beta-1 proprotein [K13375]
Tgfb2 (116068447): transforming growth factor beta-2 proprotein [K13376]
Tgfb3 (116080097): transforming growth factor beta-3 proprotein [K13377]
Marcksl1 (116096708): MARCKS-related protein [K13536]
Prkcb (116102917): protein kinase C beta type isoform X1 [K19662; EC 2.7.11.13]
Cybb (116069354): NADPH oxidase 2 [K21421; EC 1.-.-.-]
